L-valine biosynthesis in Pseudarthrobacter enclensis

Class: Amino-acid biosynthesis. Proteins placed by automatic annotation (unreviewed entries).

Sub-pathway: L-valine from pyruvate
Step 1 of 4: acetolactate synthase (EC 2.2.1.6). Genes: AS031_04305 (A0A0V8IWS9), AS031_04300 (A0A0V8IX00)
  2 pyruvate + H(+) = (2S)-2-acetolactate + CO2 [RHEA:25249]
Step 2 of 4: ketol-acid reductoisomerase (NADP(+)) (EC 1.1.1.86); ketol-acid reductoisomerase [NAD(P)(+)] (EC 1.1.1.383). Genes: ilvC (AS031_04310, A0A0V8IWT2)
  (2R)-2,3-dihydroxy-3-methylbutanoate + NADP(+) = (2S)-2-acetolactate + NADPH + H(+) [RHEA:22068]
  (2R,3R)-2,3-dihydroxy-3-methylpentanoate + NADP(+) = (S)-2-ethyl-2-hydroxy-3-oxobutanoate + NADPH + H(+) [RHEA:13493]
Step 3 of 4: dihydroxy-acid dehydratase (EC 4.2.1.9). Genes: ilvD (AS031_08715, A0A0V8IPG6), ilvD (AS031_04295, A0A0V8IWZ3)
  (2R,3R)-2,3-dihydroxy-3-methylpentanoate = (S)-3-methyl-2-oxopentanoate + H2O [RHEA:27694]
  (2R)-2,3-dihydroxy-3-methylbutanoate = 3-methyl-2-oxobutanoate + H2O [RHEA:24809]
Step 4 of 4: branched-chain-amino-acid transaminase (EC 2.6.1.42). Genes: AS031_04360 (A0A0V8IX77)
  L-leucine + 2-oxoglutarate = 4-methyl-2-oxopentanoate + L-glutamate [RHEA:18321]
  L-isoleucine + 2-oxoglutarate = (S)-3-methyl-2-oxopentanoate + L-glutamate [RHEA:24801]
  L-valine + 2-oxoglutarate = 3-methyl-2-oxobutanoate + L-glutamate [RHEA:24813]
